Lysine biosynthesis in Rubrobacter xylanophilus DSM 9941

Genome GCF_000014185.1 (Actinomycetota); 10 of 12 orthologous groups present.

- MetL1, Aspartate kinase (COG0527; EC 2.7.2.4): RXYL_RS00505 (WP_011563096.1, 422 aa), RXYL_RS05545 (WP_011564074.1, 425 aa)
  L-aspartate + ATP = 4-phospho-L-aspartate + ADP
- Asd, Aspartate-semialdehyde dehydrogenase (COG0136; EC 1.2.1.11): RXYL_RS05555 (WP_041328127.1, 324 aa)
  L-aspartate 4-semialdehyde + phosphate + NADP(+) = 4-phospho-L-aspartate + NADPH + H(+)
- DapA, 4-hydroxy-tetrahydrodipicolinate synthase (COG0329; EC 4.3.3.7): RXYL_RS00500 (WP_011563095.1, 297 aa), RXYL_RS01635 (WP_011563319.1, 310 aa), RXYL_RS11335 (WP_011565202.1, 294 aa)
  L-aspartate 4-semialdehyde + pyruvate = (2S,4S)-4-hydroxy-2,3,4,5-tetrahydrodipicolinate + H2O + H(+)
- DapB, 4-hydroxy-tetrahydrodipicolinate reductase (COG0289; EC 1.17.1.8): RXYL_RS00495 (WP_011563094.1, 260 aa)
  (1) (S)-2,3,4,5-tetrahydrodipicolinate + NAD(+) + H2O = (2S,4S)-4-hydroxy-2,3,4,5-tetrahydrodipicolinate + NADH + H(+). (2) (S)-2,3,4,5-tetrahydrodipicolinate + NADP(+) + H2O = (2S,4S)-4-hydroxy-2,3,4,5-tetrahydrodipicolinate + NADPH + H(+)
- DapD, Tetrahydrodipicolinate N-succinyltransferase (COG2171; EC 2.3.1.117): RXYL_RS00375 (WP_011563072.1, 269 aa)
  (S)-2,3,4,5-tetrahydrodipicolinate + succinyl-CoA + H2O = (S)-2-succinylamino-6-oxoheptanedioate + CoA
- AbgB, N-acetyldiaminopimelate deacetylase (COG1473; EC 3.5.1.47): RXYL_RS00920 (WP_011563176.1, 393 aa), RXYL_RS02350 (WP_011563458.1, 451 aa)
  N-acetyl-(2S,6S)-2,6-diaminopimelate + H2O = (2S,6S)-2,6-diaminopimelate + acetate
- DapF, Diaminopimelate epimerase (COG0253; EC 5.1.1.7): RXYL_RS00490 (WP_011563093.1, 262 aa)
  (2S,6S)-2,6-diaminopimelate = meso-2,6-diaminopimelate
- LysA, Diaminopimelate decarboxylase (COG0019; EC 4.1.1.20): RXYL_RS00385 (WP_011563074.1, 416 aa)
  meso-2,6-diaminopimelate + H(+) = L-lysine + CO2
- ARO8, 2-aminoadipate aminotransferase (COG1167; EC 2.6.1.39): RXYL_RS00705 (WP_011563133.1, 496 aa), RXYL_RS11675 (WP_011565270.1, 433 aa)
  L-2-aminoadipate + 2-oxoglutarate = 2-oxoadipate + L-glutamate
- Lys2b, 2-aminoadipate reductase (COG3320; EC 1.2.1.31): RXYL_RS16555 (WP_011565071.1, 750 aa)
  (1) (S)-2-amino-6-oxohexanoate + NADP(+) + H2O = L-2-aminoadipate + NADPH + 2 H(+). (2) (S)-2-amino-6-oxohexanoate + NAD(+) + H2O = L-2-aminoadipate + NADH + 2 H(+)
Not found in this genome: LysX (COG0189), Saccharopine reductase (COG1748)
